Inositol phosphate metabolism - Salvia splendens (scarlet sage)
KEGG pathway sspl00562
Organism: Salvia splendens (scarlet sage) (Eukaryotes > Plants > Eudicots > Mint family)
Derived from the reference map by orthology, which does not show that the pathway is active here.
Class: Metabolism > Carbohydrate metabolism

[Inositol phosphate metabolism, Ins(1,3,4)P3 => phytate (module M00132, complete in this genome)]
Step 1: 1D-myo-Inositol 1,3,4-trisphosphate => 1D-myo-Inositol 1,3,4,6-tetrakisphosphate. ATP + 1D-myo-Inositol 1,3,4-trisphosphate <=> ADP + 1D-myo-Inositol 1,3,4,6-tetrakisphosphate (R03429, EC 2.7.1.159). Catalysed by inositol-1,3,4-trisphosphate 5/6-kinase / inositol-tetrakisphosphate 1-kinase: 121756259, 121756342, 121756925, 121758710, 121758885, 121760261, 121788447, 121761943, 121803245, 121763585, 121763625, 121792786, 121793016, 121753902, 121809138, 121755376; inositol-1,3,4-trisphosphate 5/6-kinase: 121762695, 121764622.
Step 2: 1D-myo-Inositol 1,3,4,6-tetrakisphosphate => 1D-myo-Inositol 1,3,4,5,6-pentakisphosphate. ATP + 1D-myo-Inositol 1,3,4,6-tetrakisphosphate <=> ADP + 1D-myo-Inositol 1,3,4,5,6-pentakisphosphate (R03478, EC 2.7.1.140). Catalysed by inositol-polyphosphate multikinase: 121744570, 121788318, 121779384, 121741193, 121780991.
Step 3: 1D-myo-Inositol 1,3,4,5,6-pentakisphosphate => Phytic acid. Phytic acid + ADP <=> 1D-myo-Inositol 1,3,4,5,6-pentakisphosphate + ATP (R05202, EC 2.7.1.158). Catalysed by inositol-pentakisphosphate 2-kinase: 121760092, 121802903, 121792747, 121765702.

[Inositol phosphate metabolism, PI=> PIP2 => Ins(1,4,5)P3 => Ins(1,3,4,5)P4 (module M00130, partly present)]
Step 1: 1-Phosphatidyl-D-myo-inositol => 1-Phosphatidyl-1D-myo-inositol 4-phosphate. ATP + 1-Phosphatidyl-D-myo-inositol <=> ADP + 1-Phosphatidyl-1D-myo-inositol 4-phosphate (R03361, EC 2.7.1.67). Catalysed by phosphatidylinositol 4-kinase A: 121749793, 121750266, 121809786; phosphatidylinositol 4-kinase B: 121771327, 121758129, 121767816.
Step 2: 1-Phosphatidyl-1D-myo-inositol 4-phosphate => 1-Phosphatidyl-D-myo-inositol 4,5-bisphosphate. ATP + 1-Phosphatidyl-1D-myo-inositol 4-phosphate <=> ADP + 1-Phosphatidyl-D-myo-inositol 4,5-bisphosphate (R03469, EC 2.7.1.68). Catalysed by 1-phosphatidylinositol-4-phosphate 5-kinase: 121811363, 121799426, 121758092, 121772070, 121746441, 121786496, 121748146, 121789607, 121803269, 121803608, 121792199, 121750652, 121793738, 121780239, 121808873, 121768363, 121782912, 121755650.
Step 3: 1-Phosphatidyl-D-myo-inositol 4,5-bisphosphate => D-myo-Inositol 1,4,5-trisphosphate. 1-Phosphatidyl-D-myo-inositol 4,5-bisphosphate + H2O <=> D-myo-Inositol 1,4,5-trisphosphate + 1,2-Diacyl-sn-glycerol (R03435, EC 3.1.4.11). Catalysed by phosphatidylinositol phospholipase C, delta: 121811650, 121787004, 121760010, 121747914, 121774804, 121774805, 121775109, 121761871, 121777253, 121791039, 121777364, 121777690, 121778506, 121780619, 121794670, 121796721, 121743624.
Step 4: D-myo-Inositol 1,4,5-trisphosphate => 1D-myo-Inositol 1,3,4,5-tetrakisphosphate. Reaction R03433. No gene is listed for this step.

[Further reactions]
1D-myo-Inositol 1,3,4-trisphosphate => D-myo-Inositol 3,4-bisphosphate. 1D-myo-Inositol 1,3,4-trisphosphate + H2O <=> D-myo-Inositol 3,4-bisphosphate + Orthophosphate (R03427, EC 3.1.3.57). Catalysed by 3'(2'), 5'-bisphosphate nucleotidase / inositol polyphosphate 1-phosphatase: 121772384, 121768751.
1D-myo-Inositol 3-phosphate => myo-Inositol. 1D-myo-Inositol 3-phosphate + H2O <=> myo-Inositol + Orthophosphate (R01187, EC 3.1.3.25). Catalysed by myo-inositol-1(or 4)-monophosphatase: 121772263, 121768897; inositol-phosphate phosphatase / L-galactose 1-phosphate phosphatase: 121773348, 121788306, 121789369, 121777073, 121804509; inositol-phosphate phosphatase / L-galactose 1-phosphate phosphatase / histidinol-phosphatase: 121749700, 121753114.
1-Phosphatidyl-D-myo-inositol => Inositol 1-phosphate. 1-Phosphatidyl-D-myo-inositol + H2O <=> Inositol 1-phosphate + 1,2-Diacyl-sn-glycerol (R03332, EC 3.1.4.11, 3.1.4.3). Catalysed by phospholipase C: 121774505, 121775378, NPC2 (121748552), 121776142, 121762305, NPC1 (121762352), 121777778, 121752287; phosphatidylinositol phospholipase C, delta: 121811650, 121787004, 121760010, 121747914, 121774804, 121774805, 121775109, 121761871, 121777253, 121791039, 121777364, 121777690, 121778506, 121780619, 121794670, 121796721, 121743624.
Inositol 1-phosphate => myo-Inositol. Inositol 1-phosphate + H2O <=> myo-Inositol + Orthophosphate (R01185, EC 3.1.3.25). Catalysed by myo-inositol-1(or 4)-monophosphatase: 121772263, 121768897; inositol-phosphate phosphatase / L-galactose 1-phosphate phosphatase: 121773348, 121788306, 121789369, 121777073, 121804509; inositol-phosphate phosphatase / L-galactose 1-phosphate phosphatase / histidinol-phosphatase: 121749700, 121753114.
3-Oxopropanoate => Acetyl-CoA. 3-Oxopropanoate + CoA + NAD+ <=> Acetyl-CoA + CO2 + NADH + H+ (R00705, EC 1.2.1.18, 1.2.1.27). Catalysed by malonate-semialdehyde dehydrogenase (acetylating) / methylmalonate-semialdehyde dehydrogenase: 121758775, 121759450, 121753993, 121753994, 121755839.
3-Oxopropanoate => Acetyl-CoA. 3-Oxopropanoate + CoA + NADP+ <=> Acetyl-CoA + CO2 + NADPH + H+ (R00706, EC 1.2.1.18). Catalysed by malonate-semialdehyde dehydrogenase (acetylating) / methylmalonate-semialdehyde dehydrogenase: 121758775, 121759450, 121753993, 121753994, 121755839.
Glycerone phosphate => D-Glyceraldehyde 3-phosphate. D-Glyceraldehyde 3-phosphate <=> Glycerone phosphate (R01015, EC 5.3.1.1). Catalysed by triosephosphate isomerase (TIM): 121748793, 121776454, 121791471, 121791729, 121752410, 121809720.
myo-Inositol => D-Glucuronate. myo-Inositol + Oxygen <=> D-Glucuronate + H2O (R01184, EC 1.13.99.1). Catalysed by inositol oxygenase: 121790148, 121748886, 121749437, 121792363, 121753178, 121766550.
myo-Inositol => 1-Phosphatidyl-D-myo-inositol. CDP-diacylglycerol + myo-Inositol <=> CMP + 1-Phosphatidyl-D-myo-inositol (R01802, EC 2.7.8.11). Catalysed by CDP-diacylglycerol--inositol 3-phosphatidyltransferase: 121749608, 121762195, 121765517.
1-Phosphatidyl-D-myo-inositol => 1-Phosphatidyl-1D-myo-inositol 3-phosphate. ATP + 1-Phosphatidyl-D-myo-inositol <=> ADP + 1-Phosphatidyl-1D-myo-inositol 3-phosphate (R03362, EC 2.7.1.137). Catalysed by phosphatidylinositol 3-kinase: 121757137, 121741927, 121755824.
1-Phosphatidyl-1D-myo-inositol 3-phosphate => 1-Phosphatidyl-D-myo-inositol. 1-Phosphatidyl-1D-myo-inositol 3-phosphate + H2O <=> 1-Phosphatidyl-D-myo-inositol + Orthophosphate (R03363, EC 3.1.3.67). Catalysed by phosphatidylinositol-3,4,5-trisphosphate 3-phosphatase and dual-specificity protein phosphatase PTEN: 121771282, 121759726, 121805407, 121805611, 121806391, 121808013, 121768015.
Phosphatidylinositol-3,4,5-trisphosphate => 1-Phosphatidyl-D-myo-inositol 4,5-bisphosphate. Phosphatidylinositol-3,4,5-trisphosphate + H2O <=> 1-Phosphatidyl-D-myo-inositol 4,5-bisphosphate + Orthophosphate (R04513, EC 3.1.3.67). Catalysed by phosphatidylinositol-3,4,5-trisphosphate 3-phosphatase and dual-specificity protein phosphatase PTEN: 121771282, 121759726, 121805407, 121805611, 121806391, 121808013, 121768015.
1-Phosphatidyl-1D-myo-inositol 3-phosphate => 1-Phosphatidyl-1D-myo-inositol 3,5-bisphosphate. ATP + 1-Phosphatidyl-1D-myo-inositol 3-phosphate <=> ADP + 1-Phosphatidyl-1D-myo-inositol 3,5-bisphosphate (R05802, EC 2.7.1.150). Catalysed by 1-phosphatidylinositol-3-phosphate 5-kinase: 121769804, 121811475, 121745563, 121799972, 121772529, 121786639, 121804695, 121779864, 121794137, 121780620, 121740958, 121808343, 121767558, 121767744, 121782531, 121797715.
1-Phosphatidyl-1D-myo-inositol 3,5-bisphosphate => 1-Phosphatidyl-1D-myo-inositol 5-phosphate. 1-Phosphatidyl-1D-myo-inositol 3,5-bisphosphate + H2O <=> 1-Phosphatidyl-1D-myo-inositol 5-phosphate + Orthophosphate (R10928, EC 3.1.3.95). Catalysed by myotubularin-related protein 1/2: 121762560, 121791081, 121765179.
1-Phosphatidyl-1D-myo-inositol 3,5-bisphosphate => 1-Phosphatidyl-1D-myo-inositol 3-phosphate. 1-Phosphatidyl-1D-myo-inositol 3,5-bisphosphate + H2O <=> 1-Phosphatidyl-1D-myo-inositol 3-phosphate + Orthophosphate (R12124, EC 3.1.3.-). Catalysed by phosphatidylinositol 3,5-bisphosphate 5-phosphatase: 121771531, 121799975, 121751660, 121779949, 121794142, 121782150, 121768350, 121796231, 121797722.
1-Phosphatidyl-1D-myo-inositol 4-phosphate => 1-Phosphatidyl-D-myo-inositol. 1-Phosphatidyl-1D-myo-inositol 4-phosphate + H2O <=> 1-Phosphatidyl-D-myo-inositol + Orthophosphate (R11680, EC 3.1.3.-). Catalysed by phosphatidylinositol 4-phosphatase: 121784892, 121787350, 121746939, 121773818, 121776375, 121792096.
myo-Inositol => 1D-myo-Inositol 3-phosphate. ATP + myo-Inositol <=> ADP + 1D-myo-Inositol 3-phosphate (R07279, EC 2.7.1.64). Catalysed by 1D-myo-inositol 3-kinase: 121762935, 121763467.
1D-myo-Inositol 1,4-bisphosphate => myo-Inositol 4-phosphate. 1D-myo-Inositol 1,4-bisphosphate + H2O <=> myo-Inositol 4-phosphate + Orthophosphate (R03393, EC 3.1.3.57). Catalysed by 3'(2'), 5'-bisphosphate nucleotidase / inositol polyphosphate 1-phosphatase: 121772384, 121768751.
myo-Inositol 4-phosphate => myo-Inositol. myo-Inositol 4-phosphate + H2O <=> myo-Inositol + Orthophosphate (R01186, EC 3.1.3.25). Catalysed by myo-inositol-1(or 4)-monophosphatase: 121772263, 121768897; inositol-phosphate phosphatase / L-galactose 1-phosphate phosphatase: 121773348, 121788306, 121789369, 121777073, 121804509; inositol-phosphate phosphatase / L-galactose 1-phosphate phosphatase / histidinol-phosphatase: 121749700, 121753114.
D-myo-Inositol 1,4,5-trisphosphate => 1D-myo-Inositol 1,4,5,6-tetrakisphosphate. ATP + D-myo-Inositol 1,4,5-trisphosphate <=> ADP + 1D-myo-Inositol 1,4,5,6-tetrakisphosphate (R05800, EC 2.7.1.151). Catalysed by inositol-polyphosphate multikinase: 121744570, 121788318, 121779384, 121741193, 121780991.
1D-myo-Inositol 1,4,5,6-tetrakisphosphate => 1D-myo-Inositol 1,3,4,5,6-pentakisphosphate. ATP + 1D-myo-Inositol 1,4,5,6-tetrakisphosphate <=> ADP + 1D-myo-Inositol 1,3,4,5,6-pentakisphosphate (R05801, EC 2.7.1.151). Catalysed by inositol-polyphosphate multikinase: 121744570, 121788318, 121779384, 121741193, 121780991.
1D-myo-Inositol 1,3,4,5-tetrakisphosphate => D-myo-Inositol 1,4,5-trisphosphate. 1D-myo-Inositol 1,3,4,5-tetrakisphosphate + H2O <=> D-myo-Inositol 1,4,5-trisphosphate + Orthophosphate (R03434, EC 3.1.3.62). Catalysed by multiple inositol-polyphosphate phosphatase / 2,3-bisphosphoglycerate 3-phosphatase: 121744254, 121761912.
1D-myo-Inositol 1,3,4-trisphosphate => 1D-myo-Inositol 1,3,4,5-tetrakisphosphate. ATP + 1D-myo-Inositol 1,3,4-trisphosphate <=> ADP + 1D-myo-Inositol 1,3,4,5-tetrakisphosphate (R03428, EC 2.7.1.159). Catalysed by inositol-1,3,4-trisphosphate 5/6-kinase / inositol-tetrakisphosphate 1-kinase: 121756259, 121756342, 121756925, 121758710, 121758885, 121760261, 121788447, 121761943, 121803245, 121763585, 121763625, 121792786, 121793016, 121753902, 121809138, 121755376; inositol-1,3,4-trisphosphate 5/6-kinase: 121762695, 121764622.
1D-myo-Inositol 3,4,5,6-tetrakisphosphate <=> 1D-myo-Inositol 1,3,4,5,6-pentakisphosphate. ATP + 1D-myo-Inositol 3,4,5,6-tetrakisphosphate <=> ADP + 1D-myo-Inositol 1,3,4,5,6-pentakisphosphate (R03479, EC 2.7.1.134). Catalysed by inositol-1,3,4-trisphosphate 5/6-kinase / inositol-tetrakisphosphate 1-kinase: 121756259, 121756342, 121756925, 121758710, 121758885, 121760261, 121788447, 121761943, 121803245, 121763585, 121763625, 121792786, 121793016, 121753902, 121809138, 121755376.
D-Glucose 6-phosphate <=> 1D-myo-Inositol 3-phosphate (R07324, EC 5.5.1.4). Catalysed by myo-inositol-1-phosphate synthase: 121773493, 121775840.

[Compounds on the reference map, across all species]
Acetyl-CoA; D-Glucose 6-phosphate; Glycerone phosphate; D-Glyceraldehyde 3-phosphate; myo-Inositol; D-Glucuronate; 3-Oxopropanoate; D-Tagaturonate; 1,2-Diacyl-sn-glycerol; 2,4,6/3,5-Pentahydroxycyclohexanone; Inositol 1-phosphate; 1-Phosphatidyl-D-myo-inositol; Phytic acid; 1D-myo-Inositol 1,4-bisphosphate; 1D-myo-Inositol 1,3,4-trisphosphate; D-myo-Inositol 1,4,5-trisphosphate; 1D-myo-Inositol 1,3,4,5-tetrakisphosphate; 1-Phosphatidyl-1D-myo-inositol 4-phosphate; 1D-myo-Inositol 1,3,4,5,6-pentakisphosphate; myo-Inositol 4-phosphate; D-Bornesitol; L-Bornesitol; 1D-myo-Inositol 3-phosphate; D-myo-Inositol 1,3-bisphosphate; D-myo-Inositol 3,4-bisphosphate; 3D-3,5/4-Trihydroxycyclohexane-1,2-dione; 1D-myo-Inositol 1,3,4,6-tetrakisphosphate; 1D-myo-Inositol 3,4,5,6-tetrakisphosphate; 1-Phosphatidyl-1D-myo-inositol 3-phosphate; D-myo-Inositol 1,2,4,5,6-pentakisphosphate; Inositol 1,2,3,5,6-pentakisphosphate; 1-Phosphatidyl-D-myo-inositol 4,5-bisphosphate; Phosphatidylinositol-3,4,5-trisphosphate; scyllo-Inositol; 2-Deoxy-5-keto-D-gluconic acid; 2-Deoxy-5-keto-D-gluconic acid 6-phosphate; 1-Phosphatidyl-1D-myo-inositol 3,4-bisphosphate; 1D-myo-Inositol 1,4,5,6-tetrakisphosphate; 1-Phosphatidyl-1D-myo-inositol 3,5-bisphosphate; 1-Phosphatidyl-1D-myo-inositol 5-phosphate; 5-Deoxy-D-glucuronate; CDP-1L-myo-inositol; Bis(1L-myo-inositol)-3,1'-phosphate 1-phosphate; 1D-chiro-Inositol; 1-Keto-D-chiro-inositol; 3-Dehydro-scyllo-inosose; 5-Dehydro-L-gluconate

[Modules complete in this genome]
Inositol phosphate metabolism, Ins(1,3,4)P3 => phytate (M00132)
UDP-GlcA biosynthesis, myo-inositol => GlcA => UDP-GlcA (M00994)

[Related pathways]
Glycolysis / Gluconeogenesis; Citrate cycle (TCA cycle); Pentose and glucuronate interconversions; Glycerophospholipid metabolism
